Pathway: Efferocytosis - Burkholderia stagnalis
KEGG pathway bstg04148
Organism: Burkholderia stagnalis (Prokaryotes > Bacteria > Betaproteobacteria > Burkholderia)
The steps and any description are KEGG's general ones. This genome's genes are matched to them by orthology.
Class: Cellular Processes > Transport and catabolism

Genes
* WT74_01420: arginase [K01476; EC 3.5.3.1]
* WT74_02180: ubiquinol-cytochrome c reductase iron-sulfur subunit [K00411; EC 7.1.1.8]
